Pathway: Nucleotide excision repair - Cardiocondyla obscurior
KEGG pathway cobs03420
Organism: Cardiocondyla obscurior (Eukaryotes > Animals > Insects > Hymenoptera)
The steps and any description are KEGG's general ones. This genome's genes are matched to them by orthology.
Only part of this genome's gene assignments is listed here.
Class: Genetic Information Processing > Replication and repair

[Genes]
  Cdk7 (139102302): cyclin-dependent kinase 7 [K02202; EC 2.7.11.22, 2.7.11.23]
  Dnapol-epsilon255 (139109754): DNA polymerase epsilon subunit 1 [K02324; EC 2.7.7.7]
  Dnapol-epsilon58 (139105244): DNA polymerase epsilon subunit 2 [K02325; EC 2.7.7.7]
  Chrac-14 (139106385): DNA polymerase epsilon subunit 3 [K02326; EC 2.7.7.7]
  Dnapol-delta (139102678): DNA polymerase delta subunit 1 [K02327; EC 2.7.7.7]
  139106219: DNA-directed RNA polymerase II subunit RPB1-like [K03006; EC 2.7.7.6]
  Rpb10 (139111313): DNA-directed RNA polymerases I, II, and III subunit RPABC5 [K03007]
  Rpb11 (139101250): DNA-directed RNA polymerase II subunit RPB11 [K03008]
  Rpb12 (139106458): DNA-directed RNA polymerases I, II, and III subunit RPABC4 [K03009]
  Rpii140 (139108358): DNA-directed RNA polymerase II subunit RPB2 [K03010; EC 2.7.7.6]
  Rpii33 (139109644): DNA-directed RNA polymerase II subunit RPB3 [K03011]
  Rpb5 (139111553): DNA-directed RNA polymerases I, II, and III subunit RPABC1 [K03013]
  Rpii18 (139109427): DNA-directed RNA polymerases I, II, and III subunit RPABC2 [K03014]
  Rpb7 (139106854): DNA-directed RNA polymerase II subunit RPB7 [K03015]
  Rpb8 (139102417): DNA-directed RNA polymerases I, II, and III subunit RPABC3 [K03016]
  Rpii15 (139108635): DNA-directed RNA polymerase II subunit RPB9 [K03017]
  Tfb1 (139107774): transcription initiation factor TFIIH subunit 1 [K03141]
  Ssl1 (139101232): transcription initiation factor TFIIH subunit 2 [K03142]
  Tfb4 (139108664): transcription initiation factor TFIIH subunit 3 [K03143]
  Mrn (139104669): transcription initiation factor TFIIH subunit 4 [K03144]
  139109697: DNA polymerase delta subunit 3 [K03504]
  Pole4 (139101671): DNA polymerase epsilon subunit 4 [K03506; EC 2.7.7.7]
  Roc1a (139105293): E3 ubiquitin-protein ligase RBX1 [K03868; EC 2.3.2.32]
  Pcna (139104852): proliferating cell nuclear antigen [K04802]
  Cych (139105035): cyclin H [K06634]
  Rpa-70 (139108910): replication factor A1 [K07466]
  Cul4 (139105846): cullin 4 [K10609]
  Pic (139102854): DNA damage-binding protein 1 [K10610]
  139109705: replication factor A2 [K10739]
  Dnalig1 (139102135): DNA ligase 1 [K10747; EC 6.5.1.1, 6.5.1.6, 6.5.1.7]
  Gnf1 (139101763): replication factor C subunit 1 [K10754]
  139102482: replication factor C subunit 2/4 [K10755]
  Rfc4 (139113738): replication factor C subunit 2/4 [K10755]
  Rfc3 (139103314): replication factor C subunit 3/5 [K10756]
  Rfc38 (139111471): replication factor C subunit 3/5 [K10756]
  Xpc (139107787): xeroderma pigmentosum group C-complementing protein [K10838]
  Rad23 (139113211): UV excision repair protein RAD23 [K10839]
  139102131: DNA excision repair protein ERCC-6 [K10841]
  Mat1 (139103208): CDK-activating kinase assembly factor MAT1 [K10842]
  Hay (139104554): DNA excision repair protein ERCC-3 [K10843; EC 5.6.2.4]
  Xpd (139109134): DNA excision repair protein ERCC-2 [K10844; EC 5.6.2.3]
  Tfb5 (139104917): TFIIH basal transcription factor complex TTD-A subunit [K10845]
  Mus201 (139113845): DNA excision repair protein ERCC-5 [K10846]
  Xpac (139102366): DNA-repair protein complementing XP-A cells [K10847]
  Mei-9 (139109219): DNA excision repair protein ERCC-4 [K10848; EC 3.1.-.-]
  Ercc1 (139106634): DNA excision repair protein ERCC-1 [K10849]
  Polr2m (139108387): DNA-directed RNA polymerase II subunit GRINL1A [K21987]
